Regulon: LOC105156551 targets
Species: Sesamum indicum
Database: PlantRegMap
Method: promoter scan with the factor's binding motif, no further support

Genes with the motif in their promoter (371):
LOC105158800, LOC105155780, LOC105159988, LOC105171805, LOC105157618, LOC105177281, LOC105162556, LOC105164273, LOC105163148, LOC105167987, LOC105156592, LOC105168338, LOC105167399, LOC105164904, LOC105158599, LOC105158627, LOC105175807, LOC105175428, LOC105163113, LOC105169723, LOC105164205, LOC105174746, LOC105164061, LOC105170467, LOC105171456,
LOC105156696, LOC105177439, LOC105175168, LOC105177567, LOC105162024, LOC105162612, LOC105162309, LOC105178111, LOC105178916, LOC105158367, LOC105160884, LOC105175939, LOC105172558, LOC105174457, LOC105174580, LOC105166705, LOC105160239, LOC105178747, LOC105158402, LOC105176638, LOC105164397, LOC105176763, LOC105157686, LOC105156686, LOC105174882,
LOC105164642, LOC105157327, TRNAW-CCA, LOC105159933, LOC105169004, LOC105159512, LOC105172182, LOC105172062, LOC105162197, LOC105157563, LOC105175942, LOC105160278, LOC105167315, LOC105162502, LOC105155754, LOC105166220, LOC105174261, LOC105164313, LOC105176098, LOC105179741, LOC105167535, LOC105172429, LOC105160769, LOC105163133, LOC105164665,
LOC105161557, LOC105169058, LOC105175258, LOC105159782, LOC105166732, LOC105177014, LOC105172411, LOC105163017, LOC105159969, LOC105158780, LOC105163814, LOC105170161, LOC105177624, LOC105169761, LOC105169597, LOC105174507, LOC105169005, LOC105159538, LOC105167096, LOC105161983, LOC105165143, LOC105160086, LOC105161080, LOC105167791, LOC105165153,
LOC105165562, LOC105159989, LOC105179581, LOC105174412, LOC105169111, LOC105178072, LOC105157883, LOC105169703, LOC105159077, LOC105166438, LOC105173148, LOC105164156, LOC105164471, LOC105178676, LOC105167344, LOC105178429, LOC105173181, LOC105157808, LOC105162164, LOC105161658, LOC105165399, LOC105159706, LOC105162697, LOC105162015, LOC105179008,
LOC105161772, LOC105164069, LOC105164133, LOC105166935, LOC105164234, LOC105171243, LOC105171597, LOC105165046, LOC105156662, LOC105174340, LOC105165925, LOC105163482, LOC105166518, LOC105179080, LOC105161254, LOC105167327, LOC105175513, LOC105174491, LOC105164773, LOC105177501, LOC105179563, LOC105173998, LOC105172661, LOC105179508, LOC105162689,
LOC105173230, LOC105155697, LOC105159456, LOC105159707, LOC105161107, LOC105174438, LOC105166831, LOC105170173, LOC105160066, LOC105178972, LOC105159941, LOC105178778, LOC105166159, LOC105174737, TRNAM-CAU, LOC105172291, LOC105174231, LOC105178276, LOC105176457, LOC105159758, LOC105175721, LOC105156252, LOC105166672, LOC105177650, LOC105175194,
LOC105163816, LOC105175810, LOC105162476, LOC105157744, LOC105161601, LOC105170051, LOC105157539, LOC105157675, LOC105168253, LOC105175508, LOC105179059, LOC105175016, LOC105177151, LOC105155682, TRNAE-CUC, LOC105159622, LOC105175058, LOC105168490, LOC105176134, LOC105178393, LOC105158135, LOC105177440, LOC105157380, LOC105157812, LOC105156044,
LOC105167020, LOC105177902, LOC105171138, LOC105165723, LOC105177800, LOC105173856, LOC105175514, LOC105157734, LOC105171680, LOC105164277, LOC105176612, LOC105170793, LOC105156867, LOC105170073, LOC105157984, LOC105169491, LOC105170892, LOC105174072, LOC105159423, LOC105173702, LOC105177961, LOC105158226, LOC105159078, LOC105165568, LOC105177690,
LOC105175596, LOC105177073, LOC105162975, LOC105165235, LOC105177703, LOC105175080, LOC105160770, LOC105159023, LOC105161383, LOC105161782, LOC105161325, LOC105171530, LOC105164778, LOC105156934, LOC105179212, LOC105174478, LOC105179944, LOC105159390, LOC105171198, LOC105166647, LOC105161679, LOC105163093, LOC105179679, LOC105165015, LOC105168133,
LOC105171675, LOC105159478, LOC105158493, LOC105155769, LOC105157359, LOC105170798, LOC105174548, LOC105167170, LOC105173257, LOC105177268, LOC105178836, LOC105171786, LOC105174277, LOC105180082, LOC105161975, LOC105177767, LOC105169405, LOC105164875, TRNAS-AGA, LOC105166514, LOC105155479, LOC105167544, LOC105173822, LOC105175805, LOC105159135,
LOC105170124, LOC105166671, LOC105166585, LOC105179744, LOC105165493, LOC105164878, LOC105163391, LOC105158999, LOC105156276, LOC105166777, LOC105166712, LOC105168059, LOC105172777, LOC105164276, LOC105170069, LOC105164994, LOC105162972, LOC105168506, LOC105169262, LOC105156227, LOC105177078, LOC105155294, LOC105162111, LOC105169561, LOC105163254,
LOC105170764, LOC105157432, LOC105167918, LOC105159549, LOC105156237, TRNAN-GUU, LOC105170301, LOC105175102, LOC105169822, TRNAP-CGG, LOC105174975, LOC105158432, LOC105179869, LOC105159185, LOC105176087, LOC105173921, LOC105168183, LOC105177203, LOC105164080, LOC105168725, LOC105164964, LOC105164126, LOC105180248, LOC105156349, LOC105171802,
LOC105171889, LOC105165276, LOC105177789, LOC105178626, LOC105172490, LOC105166321, LOC105177953, LOC105155820, LOC105171108, LOC105174134, LOC105158591, LOC105168571, LOC105162129, LOC105178289, LOC105175603, LOC105159967, LOC105167594, LOC105159805, LOC105156920, LOC105160685, LOC105178641, LOC105179783, LOC105174871, LOC105168070, LOC105175830,
LOC105158492, LOC105173119, LOC105157407, LOC105178824, LOC105158953, LOC105179637, LOC105166317, LOC105169154, LOC105166053, LOC105178894, LOC105179871, LOC105174596, LOC105158527, LOC105174337, LOC105164759, LOC105158535, LOC105158936, LOC105157484, LOC105175838, LOC105158275, LOC105161922
